Organism: Mangrovimonas YM274, genome GCF_030908385.1 (Bacteroidota); 20 of 26 orthologous groups of one pathway present.

- AlaS, Alanyl-tRNA synthetase (COG0013; EC 6.1.1.7): RBH95_RS04925 (WP_307901596.1, 870 aa)
- AsnS, Aspartyl/asparaginyl-tRNA synthetase (COG0017; EC 6.1.1.22): RBH95_RS15950 (WP_307900557.1, 477 aa)
- ArgS, Arginyl-tRNA synthetase (COG0018; EC 6.1.1.19): RBH95_RS12510 (WP_307899927.1, 592 aa)
- AspS, Aspartyl-tRNA synthetase (COG0173; EC 6.1.1.12): RBH95_RS16055 (WP_307900577.1, 584 aa)
- CysS, Cysteinyl-tRNA synthetase (COG0215; EC 6.1.1.16): RBH95_RS12380 (WP_307899902.1, 493 aa)
- GatA, Asp-tRNAAsn/Glu-tRNAGln amidotransferase A subunit or related amidase (COG0154; EC 6.3.5.7): RBH95_RS05405 (WP_307901677.1, 548 aa)
- GRS1, Glycyl-tRNA synthetase (COG0423; EC 6.1.1.14): RBH95_RS02620 (WP_307901186.1, 513 aa)
- HisS, Histidyl-tRNA synthetase (COG0124; EC 6.1.1.21): RBH95_RS11015 (WP_307899642.1, 456 aa)
- IleS, Isoleucyl-tRNA synthetase (COG0060; EC 6.1.1.5): RBH95_RS02480 (WP_307901160.1, 1134 aa)
- LeuS, Leucyl-tRNA synthetase (COG0495; EC 6.1.1.4): RBH95_RS02845 (WP_307901226.1, 939 aa)
- LysU, Lysyl-tRNA synthetase (class II) (COG1190; EC 6.1.1.6): RBH95_RS04490 (WP_307901523.1, 563 aa)
- MetG, Methionyl-tRNA synthetase (COG0143; EC 6.1.1.10): RBH95_RS02275 (WP_307901120.1, 689 aa)
- PheS, Phenylalanyl-tRNA synthetase alpha subunit (COG0016; EC 6.1.1.20): RBH95_RS16445 (WP_307900651.1, 339 aa)
- PheT, Phenylalanyl-tRNA synthetase beta subunit (COG0072; EC 6.1.1.20): RBH95_RS07580 (WP_307902080.1, 808 aa)
- ProS, Prolyl-tRNA synthetase (COG0442; EC 6.1.1.15): RBH95_RS12350 (WP_307899897.1, 492 aa)
- SerS, Seryl-tRNA synthetase (COG0172; EC 6.1.1.11): RBH95_RS16320 (WP_307900626.1, 422 aa)
- TrpS, Tryptophanyl-tRNA synthetase (COG0180; EC 6.1.1.2): RBH95_RS00600 (WP_307900803.1, 322 aa)
- TyrS, Tyrosyl-tRNA synthetase (COG0162; EC 6.1.1.1): RBH95_RS02920 (WP_307901240.1, 437 aa)
- ThrS, Threonyl-tRNA synthetase (COG0441; EC 6.1.1.3): RBH95_RS10915 (WP_307899625.1, 647 aa)
- ValS, Valyl-tRNA synthetase (COG0525; EC 6.1.1.9): RBH95_RS14480 (WP_307900282.1, 878 aa)
Not found in this genome: GatB (COG0064), GatC (COG0721), GlyS (COG0751), GlyQ (COG0752), LysS (COG1384), SepRS (COG2024)

Pathway or system: Aminoacyl-tRNA synthetases.
